XMP biosynthesis via salvage pathway in Kosakonia quasisacchari

Class: Purine metabolism. Proteins placed by automatic annotation (unreviewed entries).

Sub-pathway: XMP from xanthine
Step 1 of 1: xanthine phosphoribosyltransferase (EC 2.4.2.22); hypoxanthine phosphoribosyltransferase (EC 2.4.2.8). Genes: gpt (E0L21_12420, A0A4R0HGD6)
  XMP + diphosphate = xanthine + 5-phospho-alpha-D-ribose 1-diphosphate [RHEA:10800]
  GMP + diphosphate = guanine + 5-phospho-alpha-D-ribose 1-diphosphate [RHEA:25424]
  IMP + diphosphate = hypoxanthine + 5-phospho-alpha-D-ribose 1-diphosphate [RHEA:17973]
